Arginine biosynthesis - Theobroma cacao (cacao)
KEGG pathway tcc00220
Organism: Theobroma cacao (cacao) (Eukaryotes > Plants > Eudicots > Mallow family)
Projected from a reference pathway through KEGG orthologs, so not all of it need apply to this organism.
Class: Metabolism > Amino acid metabolism

Ornithine biosynthesis, glutamate => ornithine (module M00028, complete in this genome):
Step 1: L-Glutamate => N-Acetyl-L-glutamate. Acetyl-CoA + L-Glutamate <=> CoA + N-Acetyl-L-glutamate (R00259, EC 2.3.1.1). Catalysed by glutamate N-acetyltransferase / amino-acid N-acetyltransferase: 18597807; amino-acid N-acetyltransferase: 18611300.
Step 2: N-Acetyl-L-glutamate => N-Acetyl-L-glutamate 5-phosphate. ATP + N-Acetyl-L-glutamate <=> ADP + N-Acetyl-L-glutamate 5-phosphate (R02649, EC 2.7.2.8). Catalysed by acetylglutamate kinase: NAGK (18592848).
Step 3: N-Acetyl-L-glutamate 5-phosphate => N-Acetyl-L-glutamate 5-semialdehyde. N-Acetyl-L-glutamate 5-semialdehyde + Orthophosphate + NADP+ <=> N-Acetyl-L-glutamate 5-phosphate + NADPH + H+ (R03443, EC 1.2.1.38). Catalysed by N-acetyl-gamma-glutamyl-phosphate reductase: 18607878.
Step 4: N-Acetyl-L-glutamate 5-semialdehyde => N-Acetylornithine. N-Acetylornithine + 2-Oxoglutarate <=> N-Acetyl-L-glutamate 5-semialdehyde + L-Glutamate (R02283, EC 2.6.1.11). Catalysed by acetylornithine aminotransferase: WIN1 (18595374).
Step 5: N-Acetylornithine => L-Ornithine. N-Acetylornithine + H2O <=> Acetate + L-Ornithine (R00669, EC 3.5.1.14, 3.5.1.16). Catalysed by acetylornithine deacetylase: 18606050; aminoacylase: 18592308, AQI (18608383). Alternatively: N-Acetylornithine + L-Glutamate <=> L-Ornithine + N-Acetyl-L-glutamate (R02282, EC 2.3.1.35). Catalysed by glutamate N-acetyltransferase / amino-acid N-acetyltransferase: 18597807.

Arginine biosynthesis, ornithine => arginine (module M00844, complete in this genome):
Step 1: Carbamoyl phosphate + L-Ornithine => L-Citrulline. Carbamoyl phosphate + L-Ornithine <=> Orthophosphate + L-Citrulline (R01398, EC 2.1.3.3). Catalysed by ornithine carbamoyltransferase: OTC (18591417).
Step 2: L-Citrulline + L-Aspartate => N-(L-Arginino)succinate. ATP + L-Citrulline + L-Aspartate <=> AMP + Diphosphate + N-(L-Arginino)succinate (R01954, EC 6.3.4.5). Catalysed by argininosuccinate synthase: LOC18605079 (18605079).
Step 3: N-(L-Arginino)succinate => L-Arginine + Fumarate. N-(L-Arginino)succinate <=> Fumarate + L-Arginine (R01086, EC 4.3.2.1). Catalysed by argininosuccinate lyase: 18591808.

Ornithine-ammonia cycle (module M00978, partly present):
Step 1: Ammonia => L-Glutamine. ATP + L-Glutamate + Ammonia <=> ADP + Orthophosphate + L-Glutamine (R00253, EC 6.3.1.2). Catalysed by glutamine synthetase: 18601193, GS2 (18602866), GLN1.3 (18604409), 18608511.
Step 2: L-Glutamine => Carbamoyl phosphate. 2 ATP + L-Glutamine + HCO3- + H2O <=> 2 ADP + Orthophosphate + L-Glutamate + Carbamoyl phosphate (R00575, EC 6.3.5.5). Catalysed by carbamoyl-phosphate synthase large subunit: CARB (18594090); carbamoyl-phosphate synthase small subunit: CARA (18611761).
Step 3: Carbamoyl phosphate => L-Citrulline. Reaction R01398 (OTC), as in step 1 of module M00844.
Step 4: L-Citrulline => N-(L-Arginino)succinate. Reaction R01954 (LOC18605079), as in step 2 of module M00844.
Step 5: N-(L-Arginino)succinate => L-Arginine. Reaction R01086 (18591808), as in step 3 of module M00844.
Step 6: L-Arginine => CO2 + Ammonia. Reaction R13308. No gene is listed for this step.

Further reactions:
* N-Acetyl-L-citrulline => L-Citrulline. N-Acetyl-L-citrulline + H2O <=> Acetate + L-Citrulline (R09107, EC 3.5.1.16). Catalysed by acetylornithine deacetylase: 18606050.
* L-Arginine => L-Ornithine + Urea. L-Arginine + H2O <=> L-Ornithine + Urea (R00551, EC 3.5.3.1). Catalysed by arginase: 18592854, 18592855.
* L-Glutamate <=> Ammonia. L-Glutamate + NAD+ + H2O <=> 2-Oxoglutarate + Ammonia + NADH + H+ (R00243, EC 1.4.1.3). Catalysed by glutamate dehydrogenase (NAD(P)+): GDH1 (18600298), 18605252.
* L-Glutamate <=> Ammonia. L-Glutamate + NADP+ + H2O <=> 2-Oxoglutarate + Ammonia + NADPH + H+ (R00248, EC 1.4.1.3, 1.4.1.4). Catalysed by glutamate dehydrogenase (NAD(P)+): GDH1, 18605252; glutamate dehydrogenase (NADP+): 18596099.
* L-Arginine <=> L-Citrulline. 2 L-Arginine + 4 Oxygen + 3 NADPH + 3 H+ <=> 2 Nitric oxide + 2 L-Citrulline + 3 NADP+ + 4 H2O (R00557, EC 1.14.13.39). Catalysed by nitric oxide-associated protein 1, plant: NOA1 (18605348).
* L-Glutamine => Ammonia. L-Glutamine + H2O <=> L-Glutamate + Ammonia (R00256, EC 6.3.5.5). Catalysed by carbamoyl-phosphate synthase large subunit: CARB; carbamoyl-phosphate synthase small subunit: CARA.
* Urea => Ammonia + HCO3-. Urea + 2 H2O <=> HCO3- + 2 Ammonia (R13420, EC 3.5.1.5). Catalysed by urease: URE (18609708).
* 2-Oxoglutarate => L-Glutamate. L-Alanine + 2-Oxoglutarate <=> Pyruvate + L-Glutamate (R00258, EC 2.6.1.2). Catalysed by alanine transaminase: 18596312; glutamate--glyoxylate aminotransferase: AOAT2 (18609536).
* 2-Oxoglutarate => L-Glutamate. L-Aspartate + 2-Oxoglutarate <=> Oxaloacetate + L-Glutamate (R00355, EC 2.6.1.1). Catalysed by aspartate aminotransferase, chloroplastic: ASP5 (18587732); aspartate aminotransferase, cytoplasmic: ASP3 (18587936), 18587937, 18588579; aspartate aminotransferase, mitochondrial: ASP1 (18612074).

Compounds on the reference map, across all species:
CO2; Ammonia; L-Glutamate; 2-Oxoglutarate; L-Aspartate; L-Arginine; L-Glutamine; L-Ornithine; Urea; Fumarate; Carbamoyl phosphate; L-Citrulline; N-Acetylornithine; N-Acetyl-L-glutamate; Urea-1-carboxylate; N-Acetyl-L-glutamate 5-semialdehyde; N-(L-Arginino)succinate; N-Acetyl-L-glutamate 5-phosphate; N-Acetyl-L-citrulline; LysW-L-glutamate; LysW-L-glutamyl 5-phosphate; LysW-L-glutamate 5-semialdehyde; LysW-L-ornithine

Modules complete in this genome:
* Ornithine biosynthesis, glutamate => ornithine (M00028)
* Arginine biosynthesis, ornithine => arginine (M00844)

Related pathways:
* Citrate cycle (TCA cycle); Pyrimidine metabolism; Alanine, aspartate and glutamate metabolism; Arginine and proline metabolism; D-Amino acid metabolism; Nitrogen metabolism
